# Lactobacillus delbrueckii subsp. delbrueckii DSM 20074 = JCM 1012

Carbohydrate-active enzymes of this genome, by CAZy family (locus or protein name [GenBank protein]).
Taxonomy ID: 1423823
Lineage: cellular organisms; Bacteria; Bacillati; Bacillota; Bacilli; Lactobacillales; Lactobacillaceae; Lactobacillus; Lactobacillus delbrueckii; Lactobacillus delbrueckii subsp. delbrueckii
Glycoside Hydrolases (GH) in 16 proteins; GlycosylTransferases (GT) in 25 proteins; Carbohydrate Esterases (CE) in 1 proteins; Carbohydrate-Binding Modules (CBM) in 4 proteins

GH1 (1): LD074_08885 [APP10636.1]
GH3 (1): LD074_05065 [APP10100.1]
GH4 (1): LD074_05805 [APP10195.1]
GH13 (2): LD074_08415 [APP10564.1]; LD074_08405 [APP10562.1]
GH25 (2): LD074_00240 [APP09347.1]; LD074_07790 [APP10469.1]
GH31+CBM32 (1): LD074_08460 [APP10570.1]
GH32 (1): LD074_05605 [APP10171.1]
GH70 (4): LD074_06285 [APP10248.1]; LD074_04630 [APP10860.1]; LD074_06290 [APP10249.1]; LD074_06280 [APP10247.1]
GH73 (2): LD074_09620 [APP10760.1]; LD074_08615 [APP10600.1]
GT2 (7): LD074_03285 (fragment) [APP09817.1]; LD074_06360 [APP10257.1]; LD074_05180 [APP10118.1]; LD074_07955 [APP10488.1]; LD074_08345 [APP10551.1]; LD074_06365 [APP10258.1]; LD074_06350 [APP10255.1]
GT4 (4): LD074_06645 [APP10297.1]; LD074_05835 [APP10201.1]; LD074_09575 [APP10754.1]; LD074_05840 [APP10202.1]
GT8 (2): LD074_08180 [APP10524.1]; LD074_05420 [APP10145.1]
GT26 (1): LD074_09570 [APP10753.1]
GT28 (1): LD074_01160 [APP09511.1]
GT32 (1): LD074_09580 [APP10755.1]
GT51 (2): LD074_04610 [APP10033.1]; LD074_02350 [APP09687.1]
GT111 (1): LD074_06370 [APP10259.1]
GT119 (2): LD074_01275 [APP10814.1]; LD074_01035 [APP09487.1]
GT125 (1): LD074_06355 [APP10256.1]
GT128 (1): LD074_06620 [APP10293.1]
GTnc (2): LD074_06625 [APP10294.1]; LD074_06630 [APP10295.1]
CE9 (1): LD074_08465 [APP10571.1]
CBM34+GH13 (1): LD074_08420 [APP10565.1]
CBM50 (1): LD074_01650 [APP09592.1]
CBM50+CBM50 (1): LD074_08280 [APP10539.1]